Clusters of the STRING functional association network
Organism: Mycobacterium colombiense CECT 3035
Each line gives the genes, then the name.

MCOL_V221376, MCOL_V220186, MCOL_V220181, MCOL_V219306, coaE, MCOL_V206055, acpS, MCOL_V224362, MCOL_V203410, MCOL_V214369 -> Mixed, incl. Transcriptional regulator MarR-type, conserved site, and L-methylmalonyl-CoA metabolic process
MCOL_V220186, MCOL_V220181, MCOL_V206055, MCOL_V224362, MCOL_V214369 -> L-methylmalonyl-CoA metabolic process, and MmyB-like transcription regulator ligand binding
MCOL_V201570, MCOL_V201565, MCOL_V201560, MCOL_V201140, MCOL_V201135 -> Mixed, incl. Cupin domain, and Glyoxalase/Bleomycin resistance protein/Dioxygenase superfamily
MCOL_V201880, MCOL_V201875, MCOL_V201870, MCOL_V201865, MCOL_V201860 -> Mixed, incl. Protein of unknown function DUF4267, and NIPSNAP
MCOL_V213710, MCOL_V213705, MCOL_V213700, GCA_002105755_03197, GCA_002105755_03198, MCOL_V213680, MCOL_V213675, MCOL_V213670, MCOL_V213665, MCOL_V213660, MCOL_V213655 -> Mostly uncharacterized, incl. MOSC domain, and L-2-Haloacid dehalogenase
MCOL_V213680, MCOL_V213675, MCOL_V213670, MCOL_V213665, MCOL_V213660, MCOL_V213655 -> Mixed, incl. L-2-Haloacid dehalogenase, and Protein homotetramerization
MCOL_V204615, MCOL_V204610, MCOL_V204605, MCOL_V204600, MCOL_V204590 -> Fatty acid elongation, and Enoyl-CoA hydratase, C-terminal
MCOL_V208980, MCOL_V208975, MCOL_V208970, MCOL_V208965, MCOL_V208960 -> Mixed, incl. Nitronate monooxygenase, and Nitroreductase
MCOL_V219691, MCOL_V219686, MCOL_V219681, MCOL_V219676, MCOL_V209535, MCOL_V209530, MCOL_V209525, MCOL_V209520, MCOL_V201160, MCOL_V201155, MCOL_V201150, MCOL_V201145, MCOL_V214994 -> Mixed, incl. Cupin domain, and Ectoine metabolic process
MCOL_V201160, MCOL_V201155, MCOL_V201150, MCOL_V201145, MCOL_V214994 -> Cupin domain, and Peptidase M24
GCA_002105755_00652, MCOL_V219011, MCOL_V219006, MCOL_V218801, MCOL_V218796, MCOL_V218791, MCOL_V218786, MCOL_V218781, MCOL_V223433, MCOL_V223428, MCOL_V223423, MCOL_V223418, MCOL_V204580, MCOL_V204575, MCOL_V217728, MCOL_V217498, MCOL_V217493, MCOL_V226277, MCOL_V226352, MCOL_V226362, MCOL_V226367, MCOL_V215534, MCOL_V215529, MCOL_V215524 -> Mixed, incl. Cobalamin binding, and SIMIBI class G3E GTPase, ArgK/MeaB
GCA_002105755_00652, MCOL_V219011, MCOL_V219006, MCOL_V218801, MCOL_V218796, MCOL_V218791, MCOL_V218786, MCOL_V218781, MCOL_V217728, MCOL_V217498, MCOL_V217493, MCOL_V226277, MCOL_V226352, MCOL_V226362, MCOL_V226367 -> Mixed, incl. Cobalamin binding, and SIMIBI class G3E GTPase, ArgK/MeaB
MCOL_V218791, MCOL_V218786, MCOL_V218781, MCOL_V217728, MCOL_V226277, MCOL_V226362, MCOL_V226367 -> Cobalamin binding, and SIMIBI class G3E GTPase, ArgK/MeaB
GCA_002105755_00652, MCOL_V219011, MCOL_V219006, MCOL_V217498, MCOL_V217493 -> NADPH:quinone reductase activity, and Glyoxalase/fosfomycin resistance/dioxygenase domain
MCOL_V204580, MCOL_V204575, MCOL_V215534, MCOL_V215529, MCOL_V215524 -> Cytoplasmic vesicle, and C5-Branched dibasic acid metabolism
MCOL_V223088, MCOL_V223083, MCOL_V225642, MCOL_V225647, MCOL_V225652, MCOL_V211850 -> Mixed, incl. Rubredoxin-like zinc ribbon domain (DUF35_N), and Rhomboid-like protein
rpmB, rpsP, rplS, rpsB, rpsO, rpmI, rplT, rpsT, rpmA, rplU, rpmE, rplY, rpmF, rplI, rpsR, rpsF, MCOL_V203195, rpsR-2, rpmG, rpmB-2, rpmE2, rpmG-2, rplK, rplA, rplJ, rplL, rpsL, rpsG, fusA, rpsJ, rplC, rplD, rplW, rplB, rpsS, rplV, rplP, rpmC, rpsQ, rplN, rplX, rplE, rpsZ, rpsH, rplF, rplR, rpsE, rpmD, rplO, rpsM, rpsK, rpsD, rplQ, rplM, rpsI -> Structural constituent of ribosome
rpmB, rpsP, rplS, rpsB, rpsO, rpmI, rplT, rpsT, rpmA, rplU, rpmE, rplY, rpmF, rplI, rpsR, rpsF, rpmG-2, rplK, rplA, rplJ, rplL, rpsL, rpsG, fusA, rpsJ, rplC, rplD, rplW, rplB, rpsS, rplV, rplP, rpmC, rpsQ, rplN, rplX, rplE, rpsZ, rpsH, rplF, rplR, rpsE, rpmD, rplO, rpsM, rpsK, rpsD, rplQ, rplM, rpsI -> Structural constituent of ribosome
rpmB, rpsP, rplS, rpsB, rpsO, rpmI, rpsT, rpmA, rplU, rpmE, rplY, rplI, rpsR, rpsF, rpmG-2, rplK, rplA, rpsL, rpsG, rpsJ, rplC, rplD, rplW, rplB, rpsS, rplV, rplP, rpmC, rpsQ, rplN, rplX, rplE, rpsZ, rpsH, rplF, rplR, rpsE, rpmD, rplO, rpsM, rpsK, rpsD, rplQ, rplM, rpsI -> Structural constituent of ribosome
rpmB, rpsP, rpsO, rpmI, rpsT, rpmA, rplU, rpmE, rplI, rpsR, rpsF, rpmG-2, rpsL, rpsG, rpsJ, rplC, rplD, rplW, rplB, rplV, rplP, rpmC, rpsQ, rplN, rplX, rplE, rpsZ, rpsH, rplF, rplR, rpsE, rplO, rpsM, rpsK, rpsD, rplQ, rplM, rpsI -> Structural constituent of ribosome
rplS, rpsB, rplY, rplK, rpsS -> Small ribosomal subunit, and Large ribosomal subunit rRNA binding
MCOL_V219361, MCOL_V212200, rpsN, rpsC, infA -> Mixed, incl. Ribosomal protein S14, and Translational readthrough
MCOL_V205325, MCOL_V205320, MCOL_V205315, MCOL_V205310, MCOL_V205305, MCOL_V205300, MCOL_V205295, MCOL_V205290, MCOL_V205285, MCOL_V205280, MCOL_V217048, MCOL_V217043, MCOL_V217038, GCA_002105755_02613, GCA_002105755_02614, MCOL_V217028, MCOL_V225277, MCOL_V213240, MCOL_V213235, MCOL_V213230, MCOL_V213225, MCOL_V213180, MCOL_V213175, MCOL_V213170, MCOL_V213165, MCOL_V213160, MCOL_V213090, MCOL_V213085, MCOL_V213080, MCOL_V213075, MCOL_V213070, MCOL_V213060, MCOL_V213040, MCOL_V213035, MCOL_V213030, MCOL_V213025, MCOL_V213020, MCOL_V213015, MCOL_V212995, MCOL_V212990, MCOL_V212980, MCOL_V212975, MCOL_V212970, MCOL_V212965, MCOL_V212960, MCOL_V212955, MCOL_V212950, MCOL_V212895, MCOL_V212890 -> Sterol catabolic process, and C-acyltransferase activity
MCOL_V217048, MCOL_V217043, MCOL_V217038, GCA_002105755_02613, GCA_002105755_02614, MCOL_V217028, MCOL_V225277, MCOL_V213180, MCOL_V213175, MCOL_V213170, MCOL_V213165, MCOL_V213160, MCOL_V213090, MCOL_V213085, MCOL_V213080, MCOL_V213075, MCOL_V213070, MCOL_V213060, MCOL_V213040, MCOL_V213035, MCOL_V213030, MCOL_V213025, MCOL_V213020, MCOL_V213015, MCOL_V212995, MCOL_V212990, MCOL_V212980, MCOL_V212975, MCOL_V212970, MCOL_V212965, MCOL_V212960, MCOL_V212955, MCOL_V212950, MCOL_V212895, MCOL_V212890 -> Sterol catabolic process, and C-acyltransferase activity
MCOL_V217048, MCOL_V217043, MCOL_V217038, GCA_002105755_02613, GCA_002105755_02614, MCOL_V217028, MCOL_V225277, MCOL_V213180, MCOL_V213175, MCOL_V213170, MCOL_V213165, MCOL_V213160, MCOL_V213090, MCOL_V213085, MCOL_V213080, MCOL_V213075, MCOL_V213070, MCOL_V213060, MCOL_V212895, MCOL_V212890 -> Mixed, incl. C-acyltransferase activity, and MaoC like domain
MCOL_V225277, MCOL_V213180, MCOL_V213175, MCOL_V213170, MCOL_V213165, MCOL_V213160, MCOL_V213090, MCOL_V213085, MCOL_V213080, MCOL_V213075, MCOL_V213070, MCOL_V213060, MCOL_V212895, MCOL_V212890 -> Mixed, incl. Phenylacetate catabolic process, and DUF35 OB-fold domain, acyl-CoA-associated
MCOL_V213090, MCOL_V213085, MCOL_V213080, MCOL_V213075, MCOL_V213070, MCOL_V213060 -> Mixed, incl. Phenylacetate catabolic process, and N-terminal of MaoC-like dehydratase
ftsY, GCA_002105755_00131, ffh, yajC, MCOL_V219076, secA, MCOL_V203895, secE, secY, secA-2 -> Protein export
MCOL_V219076, MCOL_V203895, secE, secY, secA-2 -> Translocation
gltX, proS, ileS, lysS, pheS, pheT, tyrS, argS, metG, lysS-2, leuS -> Aminoacyl-tRNA synthetase
gltX, proS, ileS, argS, metG, leuS -> Aminoacyl-tRNA synthetase, class I, conserved site, and Aminoacyl-tRNA editing domain
atpC, atpD, atpG, atpA, atpF, atpF-2, atpE, atpB, MCOL_V217633, MCOL_V217623, prmC, prfA, GCA_002105755_04031, MCOL_V203350 -> ATP synthesis, and Calcium ion transport
atpC, atpD, atpG, atpA, atpF, atpF-2, atpE, atpB -> ATP synthesis
MCOL_V220586, sigA, rpoZ, rbpA, MCOL_V207765, MCOL_V207760, MCOL_V212815, rpoB, rpoC, rpoA, MCOL_V215184, whiB-6 -> Mixed, incl. RNA polymerase, and WYL domain
sigA, rpoZ, MCOL_V212815, rpoA, whiB-6 -> RNA polymerase, and RNA polymerase sigma-70 region 1.2
MCOL_V220461, MCOL_V219741, MCOL_V223468, MCOL_V222928, MCOL_V209815, MCOL_V208600, rsfS, obgE, rph, deaD, MCOL_V216908, GCA_002105755_03373, MCOL_V212835, MCOL_V210270, nnrD, MCOL_V215754, MCOL_V215484, MCOL_V215124, GCA_002105755_05076, MCOL_V214079 -> Mixed, incl. RNA helicase activity, and SpoU rRNA Methylase family
MCOL_V220461, MCOL_V219741, MCOL_V209815, MCOL_V208600, rph, deaD, MCOL_V210270, MCOL_V215124, GCA_002105755_05076, MCOL_V214079 -> RNA helicase activity, and Peptidyl-proline modification
MCOL_V220461, rph, MCOL_V210270, MCOL_V215124, GCA_002105755_05076 -> RNA helicase activity, and HRDC domain
MCOL_V219741, MCOL_V209815, MCOL_V208600, deaD, MCOL_V214079 -> RNA helicase activity, and Peptidyl-proline modification
MCOL_V223468, rsfS, obgE, GCA_002105755_03373, MCOL_V212835 -> SpoU rRNA Methylase family, and rRNA pseudouridine synthesis
